superpathway of L-phenylalanine and L-tyrosine biosynthesis

Organism: Cannabis sativa Purple Kush
Source: Csativa_pkCyc enzyme list, placed on PMN pathways by enzyme name (computationally predicted pathway/genome database)

Reaction steps:
[L-phenylalanine biosynthesis II]
1. chorismate => prephenate (EC 5.4.99.5; CHORISMATEMUT-RXN)
   enzyme: chorismate mutase, encoded by PK28679.1, PK07258.1, PK08717.1
2. prephenate + L-glutamate <=> L-arogenate + 2-oxoglutarate (EC 2.6.1.79; PREPHENATE-TRANSAMINE-RXN)
   no enzyme is linked to this step in the database
3. H+ + L-arogenate => CO2 + H2O + L-phenylalanine (EC 4.2.1.91; CARBOXYCYCLOHEXADIENYL-DEHYDRATASE-RXN)
   enzyme: arogenate dehydratase, encoded by PK23502.1, PK11405.1, PK05879.1, PK05713.1, PK28700.1, PK01392.1
[L-tyrosine biosynthesis II]
4. L-arogenate + NADP+ => L-tyrosine + CO2 + NADPH (EC 1.3.1.78; RXN-5682)
   enzyme: arogenate dehydrogenase, encoded by PK23381.1, PK19905.1, PK21450.1
   follows step 2

Genes (12): PK28679.1, PK07258.1, PK08717.1, PK23502.1, PK11405.1, PK05879.1, PK05713.1, PK28700.1, PK01392.1, PK23381.1, PK19905.1, PK21450.1

Identifier: PWY-3481
Pathway class: Amino Acid Biosynthesis
Sub-pathways: L-phenylalanine biosynthesis II; L-tyrosine biosynthesis II
Evidence in the reference record: computational

Summary (from the reference record of this pathway):
The three aromatic amino acids tryptophan, tyrosine, and phenylalanine are all derived from a common precursor chorismate. In tyrosine and phenylalanine biosynthesis, chorismate is first converted to an intermediate prephenate. There are two possible routes to synthesize phenylalanine or tyrosine from the intermediate prephenate: 1) via arogenate by the activity of prephenate aminotransferase, illustrated here, or 2) via phenylpyruvate by the activity of prephenate dehydratase for phenylalanine synthesis, or via hydroxyphenylpyruvate by the activity of prephenate dehydrogenase for tyrosine synthesis. The latter route has been confirmed in many microorganisms including E.coli and yeast. In fact, the two alternative routes have been reported co-exist in microorganisms. However, compiling evidence suggests that many plants may only employ the arogenate route for phenylalanine and tyrosine synthesis. There is so far no sound evidence support the other route in plants.
